ecModel_batch_improved (Yeast-Species-GEMs, ec_Komagataella_pastoris_GEM): Gluconeogenesis
Organism: Komagataella phaffii GS115
122 reactions and 43 genes.

reaction | equation | compartment | EC | gene rule | PMID
r_0062: 3-methyl-2-oxobutanoate decarboxylase | 3-methyl-2-oxobutanoate + H+ → carbon dioxide + isobutyraldehyde | cytoplasm | 4.1.1.-, 4.1.1.1, 4.1.1.43, 4.1.1.74 | PAS_chr3_0188 | -
r_0184: aldehyde dehydrogenase (isobutyl alcohol, NADP) | H+ + isobutyraldehyde + NADPH → isobutanol + NADP(+) | cytoplasm | 1.1.1.2 | PAS_chr4_0576 or PAS_chr1-1_0357 or PAS_c157_0001 | -
r_0173: aldehyde dehydrogenase (acetaldehyde, NADP) | acetaldehyde + H2O + NADP(+) → acetate + 2 H+ + NADPH | cytoplasm | 1.2.1.4 | PAS_chr3_0987 or PAS_chr4_0043 or PAS_chr2-1_0853 | -
arm_r_0112: acetyl-CoA synthetase (arm) | acetate + ATP + coenzyme A → pmet_r_0112 | cytoplasm | - | PAS_chr3_0403 or PAS_chr2-1_0767 | -
r_0112No1: acetyl-CoA synthetase (No1) | pmet_r_0112 + 2.9551e-08 prot_C4R4G6 → acetyl-CoA + AMP + diphosphate | cytoplasm | - | PAS_chr3_0403 | -
r_0112No2: acetyl-CoA synthetase (No2) | pmet_r_0112 + 2.9551e-08 prot_C4R1P7 → acetyl-CoA + AMP + diphosphate | cytoplasm | - | PAS_chr2-1_0767 | -
r_0177: aldehyde dehydrogenase (indole-3-acetaldehyde, NADP) | H2O + indol-3-ylacetaldehyde + NADP(+) → 2 H+ + indole-3-acetate + NADPH | cytoplasm | 1.2.1.4 | PAS_chr3_0987 or PAS_chr4_0043 or PAS_chr2-1_0853 | -
arm_r_0182: aldehyde dehydrogenase (isobutyl alcohol, NAD) (arm) | H+ + isobutyraldehyde + NADH → pmet_r_0182 | cytoplasm | - | PAS_chr2-1_0472 or PAS_chr3_1028 | -
r_0182No1: aldehyde dehydrogenase (isobutyl alcohol, NAD) (No1) | 8.0515e-06 prot_C4R0S8 + pmet_r_0182 → isobutanol + NAD | cytoplasm | - | PAS_chr2-1_0472 | -
r_0182No2: aldehyde dehydrogenase (isobutyl alcohol, NAD) (No2) | 8.0515e-06 prot_C4R6A5 + pmet_r_0182 → isobutanol + NAD | cytoplasm | - | PAS_chr3_1028 | -
r_0064: 3-methyl-2-oxopentanoate decarboxylase | (S)-3-methyl-2-oxopentanoate + H+ → 2-methylbutanal + carbon dioxide | cytoplasm | 4.1.1.-, 4.1.1.1, 4.1.1.43, 4.1.1.74 | PAS_chr3_0188 | -
r_0168: aldehyde dehydrogenase (2-methylbutanol, NADP) | 2-methylbutanal + H+ + NADPH → 2-methylbutanol + NADP(+) | cytoplasm | 1.1.1.-, 1.1.1.2 | PAS_chr4_0576 or PAS_chr1-1_0357 or PAS_chr1-1_0360 or PAS_c157_0001 | -
arm_r_0166: aldehyde dehydrogenase (2-methylbutanol, NAD) (arm) | 2-methylbutanal + H+ + NADH → pmet_r_0166 | cytoplasm | - | PAS_chr2-1_0472 or PAS_chr3_1028 | -
r_0166No1: aldehyde dehydrogenase (2-methylbutanol, NAD) (No1) | pmet_r_0166 + 8.0515e-06 prot_C4R0S8 → 2-methylbutanol + NAD | cytoplasm | - | PAS_chr2-1_0472 | -
r_0166No2: aldehyde dehydrogenase (2-methylbutanol, NAD) (No2) | pmet_r_0166 + 8.0515e-06 prot_C4R6A5 → 2-methylbutanol + NAD | cytoplasm | - | PAS_chr3_1028 | -
r_0072: 4-methyl-2-oxopentanoate decarboxylase | 4-methyl-2-oxopentanoate + H+ → 3-methylbutanal + carbon dioxide | cytoplasm | 4.1.1.- | PAS_chr3_0188 | -
r_0181: aldehyde dehydrogenase (isoamyl alcohol, NADP) | 3-methylbutanal + H+ + NADPH → isoamylol + NADP(+) | cytoplasm | 1.1.1.2 | PAS_chr4_0576 or PAS_chr1-1_0357 or PAS_c157_0001 | -
arm_r_0179: aldehyde dehydrogenase (isoamyl alcohol, NAD) (arm) | 3-methylbutanal + H+ + NADH → pmet_r_0179 | cytoplasm | - | PAS_chr2-1_0472 or PAS_chr3_1028 | -
r_0179No1: aldehyde dehydrogenase (isoamyl alcohol, NAD) (No1) | 8.0515e-06 prot_C4R0S8 + pmet_r_0179 → isoamylol + NAD | cytoplasm | - | PAS_chr2-1_0472 | -
r_0179No2: aldehyde dehydrogenase (isoamyl alcohol, NAD) (No2) | 8.0515e-06 prot_C4R6A5 + pmet_r_0179 → isoamylol + NAD | cytoplasm | - | PAS_chr3_1028 | -
r_0165: mitochondrial alcohol dehydrogenase | acetaldehyde + H+ + NADH → ethanol + NAD | mitochondrion | 1.1.1.1 | PAS_chr2-1_0472 | -
r_0167: aldehyde dehydrogenase (2-methylbutanol, NAD) | 2-methylbutanal + H+ + NADH → 2-methylbutanol + NAD | mitochondrion | 1.1.1.1 | PAS_chr2-1_0472 | -
r_0170: aldehyde dehydrogenase (2-phenylethanol, NAD) | H+ + NADH + phenylacetaldehyde → 2-phenylethanol + NAD | mitochondrion | 1.1.1.1 | PAS_chr2-1_0472 | -
r_0171: aldehyde dehydrogenase (2-phenylethanol, NADP) | H+ + NADPH + phenylacetaldehyde → 2-phenylethanol + NADP(+) | cytoplasm | 1.1.1.2 | PAS_chr4_0576 or PAS_chr1-1_0357 or PAS_c157_0001 | -
r_0172: aldehyde dehydrogenase (3-aminopropanal, NAD) | 3-aminopropanal + H2O + NAD → beta-alanine + 2 H+ + NADH | cytoplasm | 1.2.1.3 | PAS_chr1-4_0064 or PAS_chr2-1_0453 | -
r_0174: aldehyde dehydrogenase (acetylaldehyde, NAD) | acetaldehyde + H2O + NAD → acetate + 2 H+ + NADH | mitochondrion | 1.2.1.5 | PAS_chr3_0987 or PAS_chr4_0043 or PAS_chr2-1_0853 | -
arm_r_0113: acetyl-CoA synthetase (arm) | acetate + ATP + coenzyme A → pmet_r_0113 | mitochondrion | - | PAS_chr3_0403 or PAS_chr2-1_0767 | -
r_0113No1: acetyl-CoA synthetase (No1) | 2.9551e-08 prot_C4R4G6 [cytoplasm] + pmet_r_0113 [mitochondrion] → acetyl-CoA [mitochondrion] + AMP [mitochondrion] + diphosphate [mitochondrion] | several | - | PAS_chr3_0403 | -
r_0113No2: acetyl-CoA synthetase (No2) | 2.9551e-08 prot_C4R1P7 [cytoplasm] + pmet_r_0113 [mitochondrion] → acetyl-CoA [mitochondrion] + AMP [mitochondrion] + diphosphate [mitochondrion] | several | - | PAS_chr2-1_0767 | -
r_0175: aldehyde dehydrogenase (acetylaldehyde, NADP) | acetaldehyde + H2O + NADP(+) → acetate + 2 H+ + NADPH | mitochondrion | 1.2.1.5 | PAS_chr3_0987 or PAS_chr4_0043 or PAS_chr2-1_0853 | -
r_0176: aldehyde dehydrogenase (indole-3-acetaldehyde, NAD) | H2O + indol-3-ylacetaldehyde + NAD → 2 H+ + indole-3-acetate + NADH | mitochondrion | 1.2.1.5 | PAS_chr3_0987 or PAS_chr4_0043 or PAS_chr2-1_0853 | -
r_0178: aldehyde dehydrogenase (indole-3-acetaldehyde, NADP) | H2O + indol-3-ylacetaldehyde + NADP(+) → 2 H+ + indole-3-acetate + NADPH | mitochondrion | 1.2.1.5 | PAS_chr3_0987 or PAS_chr4_0043 or PAS_chr2-1_0853 | -
r_0180: aldehyde dehydrogenase (isoamyl alcohol, NAD) | 3-methylbutanal + H+ + NADH → isoamylol + NAD | mitochondrion | 1.1.1.1 | PAS_chr2-1_0472 | -
r_0183: aldehyde dehydrogenase (isobutyl alcohol, NAD) | H+ + isobutyraldehyde + NADH → isobutanol + NAD | mitochondrion | 1.1.1.1 | PAS_chr2-1_0472 | -
r_0185: aldehyde dehydrogenase (phenylacetaldehyde, NAD) | H2O + NAD + phenylacetaldehyde → 2 H+ + NADH + phenylacetic acid | cytoplasm | 1.2.1.3 | PAS_chr2-1_0453 | -
r_0187: aldehyde dehydrogenase (tryptophol, NAD) | H+ + indol-3-ylacetaldehyde + NADH → NAD + tryptophol | mitochondrion | 1.1.1.1 | PAS_chr2-1_0472 | -
r_0201: Aminobutyraldehyde dehydrogenase | 4-aminobutanal + H2O + NAD → gamma-aminobutyrate + 2 H+ + NADH | mitochondrion | 1.2.1.5 | PAS_chr3_0987 or PAS_chr4_0043 or PAS_chr2-1_0853 | -
r_0567: indole-3-pyruvate decarboxylase | H+ + indole-3-pyruvate → carbon dioxide + indol-3-ylacetaldehyde | cytoplasm | 4.1.1.-, 4.1.1.1, 4.1.1.43, 4.1.1.74 | PAS_chr3_0188 | -
arm_r_0186: aldehyde dehydrogenase (tryptophol, NAD) (arm) | H+ + indol-3-ylacetaldehyde + NADH → pmet_r_0186 | cytoplasm | - | PAS_chr2-1_0472 or PAS_chr3_1028 | -
r_0186No1: aldehyde dehydrogenase (tryptophol, NAD) (No1) | 8.0515e-06 prot_C4R0S8 + pmet_r_0186 → NAD + tryptophol | cytoplasm | - | PAS_chr2-1_0472 | -
r_0186No2: aldehyde dehydrogenase (tryptophol, NAD) (No2) | 8.0515e-06 prot_C4R6A5 + pmet_r_0186 → NAD + tryptophol | cytoplasm | - | PAS_chr3_1028 | -
arm_r_0114: acetyl-CoA synthetase nuclear (arm) | acetate + ATP + coenzyme A → pmet_r_0114 | nucleus | - | PAS_chr3_0403 or PAS_chr2-1_0767 | -
r_0114No1: acetyl-CoA synthetase nuclear (No1) | 2.9551e-08 prot_C4R4G6 [cytoplasm] + pmet_r_0114 [nucleus] → acetyl-CoA [nucleus] + AMP [nucleus] + diphosphate [nucleus] | several | - | PAS_chr3_0403 | -
r_0114No2: acetyl-CoA synthetase nuclear (No2) | 2.9551e-08 prot_C4R1P7 [cytoplasm] + pmet_r_0114 [nucleus] → acetyl-CoA [nucleus] + AMP [nucleus] + diphosphate [nucleus] | several | - | PAS_chr2-1_0767 | -
arm_r_0169: aldehyde dehydrogenase (2-phenylethanol, NAD) (arm) | H+ + NADH + phenylacetaldehyde → pmet_r_0169 | cytoplasm | - | PAS_chr2-1_0472 or PAS_chr3_1028 | -
r_0169No1: aldehyde dehydrogenase (2-phenylethanol, NAD) (No1) | 8.0515e-06 prot_C4R0S8 + pmet_r_0169 → 2-phenylethanol + NAD | cytoplasm | - | PAS_chr2-1_0472 | -
r_0169No2: aldehyde dehydrogenase (2-phenylethanol, NAD) (No2) | 8.0515e-06 prot_C4R6A5 + pmet_r_0169 → 2-phenylethanol + NAD | cytoplasm | - | PAS_chr3_1028 | -
r_0443No1: formaldehyde dehydrogenase (No1) | formaldehyde + glutathione + NAD + 0.0010404 prot_C4R6A5 → H+ + NADH + S-formylglutathione | cytoplasm | - | PAS_chr3_1028 | -
r_0501No1: glycine cleavage system (No1) | L-glycine [mitochondrion] + NAD [mitochondrion] + THF [mitochondrion] + 3.0899e-07 prot_C4QZ66 [cytoplasm] + 3.0899e-07 prot_C4QZB1 [cytoplasm] + 3.0899e-07 prot_C4R312 [cytoplasm] → 5,10-methylenetetrahydrofolate [mitochondrion] + ammonium [mitochondrion] + carbon dioxide [mitochondrion] + NADH [mitochondrion] | several | - | PAS_FragB_0009 and PAS_chr2-2_0048 and PAS_FragB_0053 | -
r_0533No1: hexokinase (D-fructose:ATP) (No1) | ATP + D-fructose + 3.1222e-08 prot_C4QYU3 → ADP + D-fructose 6-phosphate + H+ | cytoplasm | - | PAS_chr1-4_0561 | -
arm_r_0886: phosphofructokinase (arm) | ATP + D-fructose 6-phosphate → pmet_r_0886 | cytoplasm | - | PAS_chr2-1_0402 or PAS_chr1-4_0047 | -
r_0886No1: phosphofructokinase (No1) | pmet_r_0886 + 7.7809e-07 prot_Q92448 → ADP + D-fructose 1,6-bisphosphate + H+ | cytoplasm | - | PAS_chr2-1_0402 | -
r_0449No1: fructose-bisphosphatase (No1) | D-fructose 1,6-bisphosphate + H2O + 4.7322e-06 prot_C4R5T8 → D-fructose 6-phosphate + phosphate | cytoplasm | - | PAS_chr3_0868 | -
r_0467_REVNo1: glucose-6-phosphate isomerase (reversible) (No1) | D-fructose 6-phosphate + 4.2735e-07 prot_C4R4L7 → D-glucose 6-phosphate | cytoplasm | - | PAS_chr3_0456 | -
r_0888: phosphoglucomutase | D-glucose 6-phosphate → D-glucose 1-phosphate | cytoplasm | 5.4.2.2 | PAS_chr1-4_0264 | -
r_0888_REV: phosphoglucomutase (reversible) | D-glucose 1-phosphate → D-glucose 6-phosphate | cytoplasm | 5.4.2.2 | PAS_chr1-4_0264 | -
r_0467No1: glucose-6-phosphate isomerase (No1) | D-glucose 6-phosphate + 1.0046e-07 prot_C4R4L7 → D-fructose 6-phosphate | cytoplasm | - | PAS_chr3_0456 | -
arm_r_0450: fructose-bisphosphate aldolase (arm) | D-fructose 1,6-bisphosphate → pmet_r_0450 | cytoplasm | - | PAS_chr1-1_0072 or PAS_chr1-1_0319 | -
r_0450No1: fructose-bisphosphate aldolase (No1) | 4.3066e-06 prot_C4QW09 + pmet_r_0450 → dihydroxyacetone phosphate + glyceraldehyde 3-phosphate | cytoplasm | - | PAS_chr1-1_0072 | -
r_1054No1: triose-phosphate isomerase (No1) | dihydroxyacetone phosphate + 3.4722e-07 prot_C4R626 → glyceraldehyde 3-phosphate | cytoplasm | - | PAS_chr3_0951 | -
r_0486No1: glyceraldehyde-3-phosphate dehydrogenase (No1) | glyceraldehyde 3-phosphate + NAD + phosphate + 6.2846e-07 prot_C4R0P1 → 1,3-bisphospho-D-glycerate + H+ + NADH | cytoplasm | - | PAS_chr2-1_0437 | -
r_0356No1: diphosphoglyceromutase (No1) | 1,3-bisphospho-D-glycerate + 8.6806e-08 prot_C4R5P4 → 2,3-bisphospho-D-glyceric acid + H+ | cytoplasm | - | PAS_chr3_0826 | -
r_0356_REVNo1: diphosphoglyceromutase (reversible) (No1) | 2,3-bisphospho-D-glyceric acid + H+ + 8.6806e-08 prot_C4R5P4 → 1,3-bisphospho-D-glycerate | cytoplasm | - | PAS_chr3_0826 | -
r_0892No1: phosphoglycerate kinase (No1) | 1,3-bisphospho-D-glycerate + ADP + 1.055e-07 prot_C4QY07 → 3-phosphonato-D-glycerate(3-) + ATP | cytoplasm | - | PAS_chr1-4_0292 | -
arm_r_0893: phosphoglycerate mutase (arm) | 3-phosphonato-D-glycerate(3-) → pmet_r_0893 | cytoplasm | - | PAS_chr1-1_0427 or PAS_chr3_0826 | -
r_0893No1: phosphoglycerate mutase (No1) | pmet_r_0893 + 8.6806e-08 prot_C4QX32 → 2-phospho-D-glyceric acid | cytoplasm | - | PAS_chr1-1_0427 | -
r_0366No1: enolase (No1) | 2-phospho-D-glyceric acid + 1.2077e-06 prot_C4R3H8 → H2O + phosphoenolpyruvate | cytoplasm | - | PAS_chr3_0082 | -
r_0962No1: pyruvate kinase (No1) | ADP + H+ + phosphoenolpyruvate + 8.6697e-08 prot_C4R1P9 → ATP + pyruvate | cytoplasm | - | PAS_chr2-1_0769 | -
r_0959: pyruvate decarboxylase | H+ + pyruvate → acetaldehyde + carbon dioxide | cytoplasm | 4.1.1.-, 4.1.1.1, 4.1.1.43, 4.1.1.74 | PAS_chr3_0188 | -
r_0095: acetaldehyde condensation | 2 acetaldehyde → (R)-acetoin | cytoplasm | 4.1.1.-, 4.1.1.1, 4.1.1.43, 4.1.1.74 | PAS_chr3_0188 | -
r_0960: pyruvate decarboxylase (acetoin-forming) | acetaldehyde + H+ + pyruvate → (R)-acetoin + carbon dioxide | cytoplasm | 4.1.1.-, 4.1.1.1, 4.1.1.43, 4.1.1.74 | PAS_chr3_0188 | -
r_2115: alcohol dehydrogenase, (acetaldehyde to ethanol) | acetaldehyde + H+ + NADH → ethanol + NAD | cytoplasm | 1.1.1.1 | PAS_chr2-1_0472 | -
r_0163: alcohol dehydrogenase (ethanol to acetaldehyde) | ethanol + NAD → acetaldehyde + H+ + NADH | cytoplasm | 1.1.1.1 | PAS_chr2-1_0472 | -
r_2116: acetaldehyde dehydrogenase | acetaldehyde + H2O + NAD → acetate + H+ + NADH | cytoplasm | 1.2.1.3 | PAS_chr3_0987 or PAS_chr2-1_0453 or PAS_chr4_0043 or PAS_chr2-1_0853 or PAS_chr1-4_0064 | -
r_0366_REVNo1: enolase (reversible) (No1) | H2O + phosphoenolpyruvate + 8.1531e-06 prot_C4R3H8 → 2-phospho-D-glyceric acid | cytoplasm | - | PAS_chr3_0082 | -
arm_r_0893_REV: phosphoglycerate mutase (reversible) (arm) | 2-phospho-D-glyceric acid → pmet_r_0893_REV | cytoplasm | - | PAS_chr1-1_0427 or PAS_chr3_0826 | -
r_0893_REVNo1: phosphoglycerate mutase (reversible) (No1) | 8.6806e-08 prot_C4QX32 + pmet_r_0893_REV → 3-phosphonato-D-glycerate(3-) | cytoplasm | - | PAS_chr1-1_0427 | -
r_0892_REVNo1: phosphoglycerate kinase (reversible) (No1) | 3-phosphonato-D-glycerate(3-) + ATP + 3.0325e-07 prot_C4QY07 → 1,3-bisphospho-D-glycerate + ADP | cytoplasm | - | PAS_chr1-4_0292 | -
r_0486_REVNo1: glyceraldehyde-3-phosphate dehydrogenase (reversible) (No1) | 1,3-bisphospho-D-glycerate + H+ + NADH + 3.7742e-06 prot_C4R0P1 → glyceraldehyde 3-phosphate + NAD + phosphate | cytoplasm | - | PAS_chr2-1_0437 | -
arm_r_0450_REV: fructose-bisphosphate aldolase (reversible) (arm) | dihydroxyacetone phosphate + glyceraldehyde 3-phosphate → pmet_r_0450_REV | cytoplasm | - | PAS_chr1-1_0072 or PAS_chr1-1_0319 | -
r_0450_REVNo1: fructose-bisphosphate aldolase (reversible) (No1) | 0.13889 prot_C4QW09 + pmet_r_0450_REV → D-fructose 1,6-bisphosphate | cytoplasm | - | PAS_chr1-1_0072 | -
r_0450_REVNo2: fructose-bisphosphate aldolase (reversible) (No2) | 0.13889 prot_C4QWS2 + pmet_r_0450_REV → D-fructose 1,6-bisphosphate | cytoplasm | - | PAS_chr1-1_0319 | -
r_1054_REVNo1: triose-phosphate isomerase (reversible) (No1) | glyceraldehyde 3-phosphate + 1.7944e-10 prot_C4R626 → dihydroxyacetone phosphate | cytoplasm | - | PAS_chr3_0951 | -
arm_r_0322_REV: D-fructose 1-phosphate D-glyceraldehyde-3-phosphate-lyase (reversible) (arm) | D-glyceraldehyde + dihydroxyacetone phosphate → pmet_r_0322_REV | cytoplasm | - | PAS_chr1-1_0072 or PAS_chr1-1_0319 | -
r_0322_REVNo1: D-fructose 1-phosphate D-glyceraldehyde-3-phosphate-lyase (reversible) (No1) | 0.13889 prot_C4QW09 + pmet_r_0322_REV → D-fructose 1-phosphate | cytoplasm | - | PAS_chr1-1_0072 | -
arm_r_0322: D-fructose 1-phosphate D-glyceraldehyde-3-phosphate-lyase (arm) | D-fructose 1-phosphate → pmet_r_0322 | cytoplasm | - | PAS_chr1-1_0072 or PAS_chr1-1_0319 | -
r_0322No1: D-fructose 1-phosphate D-glyceraldehyde-3-phosphate-lyase (No1) | pmet_r_0322 + 4.5687e-05 prot_C4QW09 → D-glyceraldehyde + dihydroxyacetone phosphate | cytoplasm | - | PAS_chr1-1_0072 | -
arm_r_0990_REV: sedoheptulose 1,7-bisphosphate D-glyceraldehyde-3-phosphate-lyase (reversible) (arm) | D-erythrose 4-phosphate + dihydroxyacetone phosphate → pmet_r_0990_REV | cytoplasm | - | PAS_chr1-1_0072 or PAS_chr1-1_0319 | -
r_0990_REVNo1: sedoheptulose 1,7-bisphosphate D-glyceraldehyde-3-phosphate-lyase (reversible) (No1) | 0.13889 prot_C4QW09 + pmet_r_0990_REV → sedoheptulose 1,7-bisphosphate | cytoplasm | - | PAS_chr1-1_0072 | -
r_2126: sedoheptulose bisphosphatase | sedoheptulose 1,7-bisphosphate → phosphate + sedoheptulose 7-phosphate | cytoplasm | 3.1.3.37 | PAS_chr2-2_0177 | -
arm_r_0887: phosphofructokinase (s7p) (arm) | ATP + sedoheptulose 7-phosphate → pmet_r_0887 | cytoplasm | - | PAS_chr2-1_0402 or PAS_chr1-4_0047 | -
r_0887No1: phosphofructokinase (s7p) (No1) | 7.7809e-07 prot_Q92448 + pmet_r_0887 → ADP + H+ + sedoheptulose 1,7-bisphosphate | cytoplasm | - | PAS_chr2-1_0402 | -
arm_r_0990: sedoheptulose 1,7-bisphosphate D-glyceraldehyde-3-phosphate-lyase (arm) | sedoheptulose 1,7-bisphosphate → pmet_r_0990 | cytoplasm | - | PAS_chr1-1_0072 or PAS_chr1-1_0319 | -
r_0990No1: sedoheptulose 1,7-bisphosphate D-glyceraldehyde-3-phosphate-lyase (No1) | 0.092593 prot_C4QW09 + pmet_r_0990 → D-erythrose 4-phosphate + dihydroxyacetone phosphate | cytoplasm | - | PAS_chr1-1_0072 | -
r_0990No2: sedoheptulose 1,7-bisphosphate D-glyceraldehyde-3-phosphate-lyase (No2) | 0.092593 prot_C4QWS2 + pmet_r_0990 → D-erythrose 4-phosphate + dihydroxyacetone phosphate | cytoplasm | - | PAS_chr1-1_0319 | -
r_0887No2: phosphofructokinase (s7p) (No2) | 7.7809e-07 prot_C4QXA5 + pmet_r_0887 → ADP + H+ + sedoheptulose 1,7-bisphosphate | cytoplasm | - | PAS_chr1-4_0047 | -
r_0990_REVNo2: sedoheptulose 1,7-bisphosphate D-glyceraldehyde-3-phosphate-lyase (reversible) (No2) | 0.13889 prot_C4QWS2 + pmet_r_0990_REV → sedoheptulose 1,7-bisphosphate | cytoplasm | - | PAS_chr1-1_0319 | -
r_0322No2: D-fructose 1-phosphate D-glyceraldehyde-3-phosphate-lyase (No2) | pmet_r_0322 + 4.5687e-05 prot_C4QWS2 → D-glyceraldehyde + dihydroxyacetone phosphate | cytoplasm | - | PAS_chr1-1_0319 | -
r_0322_REVNo2: D-fructose 1-phosphate D-glyceraldehyde-3-phosphate-lyase (reversible) (No2) | 0.13889 prot_C4QWS2 + pmet_r_0322_REV → D-fructose 1-phosphate | cytoplasm | - | PAS_chr1-1_0319 | -
r_0893_REVNo2: phosphoglycerate mutase (reversible) (No2) | 8.6806e-08 prot_C4R5P4 + pmet_r_0893_REV → 3-phosphonato-D-glycerate(3-) | cytoplasm | - | PAS_chr3_0826 | -
r_0893No2: phosphoglycerate mutase (No2) | 8.6806e-08 prot_C4R5P4 + pmet_r_0893 → 2-phospho-D-glyceric acid | cytoplasm | - | PAS_chr3_0826 | -
r_0450No2: fructose-bisphosphate aldolase (No2) | 4.3066e-06 prot_C4QWS2 + pmet_r_0450 → dihydroxyacetone phosphate + glyceraldehyde 3-phosphate | cytoplasm | - | PAS_chr1-1_0319 | -
r_0886No2: phosphofructokinase (No2) | pmet_r_0886 + 7.7809e-07 prot_C4QXA5 → ADP + D-fructose 1,6-bisphosphate + H+ | cytoplasm | - | PAS_chr1-4_0047 | -
arm_r_0534: hexokinase (D-glucose:ATP) (arm) | ATP + D-glucose → pmet_r_0534 | cytoplasm | - | PAS_chr4_0624 or PAS_chr1-4_0561 | -
r_0534No1: hexokinase (D-glucose:ATP) (No1) | pmet_r_0534 + 1.8618e-07 prot_C4R8F9 → ADP + D-glucose 6-phosphate + H+ | cytoplasm | - | PAS_chr4_0624 | -
r_0534No2: hexokinase (D-glucose:ATP) (No2) | 1.8618e-07 prot_C4QYU3 + pmet_r_0534 → ADP + D-glucose 6-phosphate + H+ | cytoplasm | - | PAS_chr1-4_0561 | -
r_0535No1: hexokinase (D-mannose:ATP) (No1) | ATP + D-mannose + 1.8618e-07 prot_C4QYU3 → ADP + D-mannose 6-phosphate + H+ | cytoplasm | - | PAS_chr1-4_0561 | -
r_0884No1: phosphoenolpyruvate carboxykinase (No1) | ATP + oxaloacetate + 7.3099e-06 prot_C4QZB8 → ADP + carbon dioxide + phosphoenolpyruvate | cytoplasm | - | PAS_FragB_0061 | -
r_0961No1: pyruvate dehydrogenase (No1) | coenzyme A [mitochondrion] + NAD [mitochondrion] + pyruvate [mitochondrion] + 5.7156e-07 prot_C4R312 [cytoplasm] + 5.7156e-07 prot_C4QVY5 [cytoplasm] + 5.7156e-07 prot_C4QXW5 [cytoplasm] + 5.7156e-07 prot_C4QYX8 [cytoplasm] + 5.7156e-07 prot_C4R290 [cytoplasm] → acetyl-CoA [mitochondrion] + carbon dioxide [mitochondrion] + NADH [mitochondrion] | several | - | PAS_chr1-4_0593 and PAS_chr2-2_0294 and PAS_chr2-2_0048 and PAS_chr1-4_0254 and PAS_chr1-1_0050 | -
r_1030No1: tetrahydrofolate aminomethyltransferase (No1) | 5,10-methenyl-THF [mitochondrion] + H2O [mitochondrion] + 3.0899e-07 prot_C4QZ66 [cytoplasm] + 3.0899e-07 prot_C4QZB1 [cytoplasm] + 3.0899e-07 prot_C4R312 [cytoplasm] → 5-formyltetrahydrofolic acid [mitochondrion] + H+ [mitochondrion] | several | - | PAS_FragB_0009 and PAS_chr2-2_0048 and PAS_FragB_0053 | -
r_0907: phosphopentomutase | alpha-D-ribose 1-phosphate(2-) → ribose-5-phosphate | cytoplasm | 5.4.2.2, 5.4.2.7 | PAS_chr1-4_0264 or PAS_chr2-1_0772 | -
r_0907_REV: phosphopentomutase (reversible) | ribose-5-phosphate → alpha-D-ribose 1-phosphate(2-) | cytoplasm | 5.4.2.2, 5.4.2.7 | PAS_chr1-4_0264 or PAS_chr2-1_0772 | -
r_1070: UDPglucose 4-epimerase | UDP-D-glucose → UDP-D-galactose | cytoplasm | 5.1.3.2, 5.1.3.3 | Komagataella_pastoris@Seq_801 | -
r_1070_REV: UDPglucose 4-epimerase (reversible) | UDP-D-galactose → UDP-D-glucose | cytoplasm | 5.1.3.2, 5.1.3.3 | Komagataella_pastoris@Seq_801 | -
r_0504No1: glycine-cleavage complex (lipoamide) (No1) | H+ [mitochondrion] + L-glycine [mitochondrion] + lipoamide [mitochondrion] + 4.2801e-07 prot_C4QZ66 [cytoplasm] + 4.2801e-07 prot_C4QZB1 [cytoplasm] + 4.2801e-07 prot_C4R312 [cytoplasm] → carbon dioxide [mitochondrion] + S(8)-aminomethyldihydrolipoamide [mitochondrion] | several | - | PAS_FragB_0009 and PAS_chr2-2_0048 and PAS_FragB_0053 | -
r_0509No1: glycine-cleavage system (lipoamide) (No1) | S(8)-aminomethyldihydrolipoamide [mitochondrion] + THF [mitochondrion] + 3.0899e-07 prot_C4QZ66 [cytoplasm] + 3.0899e-07 prot_C4QZB1 [cytoplasm] + 3.0899e-07 prot_C4R312 [cytoplasm] → 5,10-methylenetetrahydrofolate [mitochondrion] + ammonium [mitochondrion] + dihydrolipoamide [mitochondrion] | several | - | PAS_FragB_0009 and PAS_chr2-2_0048 and PAS_FragB_0053 | -
r_0505No1: glycine-cleavage complex (lipoamide) (No1) | dihydrolipoamide [mitochondrion] + NAD [mitochondrion] + 3.0899e-07 prot_C4R312 [cytoplasm] + 3.0899e-07 prot_C4QV80 [cytoplasm] + 3.0899e-07 prot_C4QZL6 [cytoplasm] → H+ [mitochondrion] + lipoamide [mitochondrion] + NADH [mitochondrion] | several | - | PAS_chr1-3_0094 and PAS_chr2-2_0048 and PAS_chr2-1_0089 | -
r_0832No1: oxoglutarate dehydrogenase (lipoamide) (No1) | 2-oxoglutarate [mitochondrion] + H+ [mitochondrion] + lipoamide [mitochondrion] + 4.2801e-07 prot_C4R312 [cytoplasm] + 4.2801e-07 prot_C4QV80 [cytoplasm] + 4.2801e-07 prot_C4QZL6 [cytoplasm] → carbon dioxide [mitochondrion] + S(8)-succinyldihydrolipoamide [mitochondrion] | several | - | PAS_chr1-3_0094 and PAS_chr2-2_0048 and PAS_chr2-1_0089 | -
r_0831No1: oxoglutarate dehydrogenase (dihydrolipoamide S-succinyltransferase) (No1) | coenzyme A [mitochondrion] + S(8)-succinyldihydrolipoamide [mitochondrion] + 3.0899e-07 prot_C4R312 [cytoplasm] + 3.0899e-07 prot_C4QV80 [cytoplasm] + 3.0899e-07 prot_C4QZL6 [cytoplasm] → dihydrolipoamide [mitochondrion] + succinyl-CoA [mitochondrion] | several | - | PAS_chr1-3_0094 and PAS_chr2-2_0048 and PAS_chr2-1_0089 | -
r_0506No1: glycine-cleavage complex (lipoylprotein) (No1) | H+ [mitochondrion] + L-glycine [mitochondrion] + lipoylprotein [mitochondrion] + 3.0899e-07 prot_C4QZ66 [cytoplasm] + 3.0899e-07 prot_C4QZB1 [cytoplasm] + 3.0899e-07 prot_C4R312 [cytoplasm] → carbon dioxide [mitochondrion] + S(8)-aminomethyldihydrolipoylprotein [mitochondrion] | several | - | PAS_FragB_0009 and PAS_chr2-2_0048 and PAS_FragB_0053 | -
r_0507No1: glycine-cleavage complex (lipoylprotein) (No1) | S(8)-aminomethyldihydrolipoylprotein [mitochondrion] + THF [mitochondrion] + 3.0899e-07 prot_C4QZ66 [cytoplasm] + 3.0899e-07 prot_C4QZB1 [cytoplasm] + 3.0899e-07 prot_C4R312 [cytoplasm] → 5,10-methylenetetrahydrofolate [mitochondrion] + ammonium [mitochondrion] + dihydrolipoylprotein [mitochondrion] | several | - | PAS_FragB_0009 and PAS_chr2-2_0048 and PAS_FragB_0053 | -
r_0508No1: glycine-cleavage complex (lipoylprotein) (No1) | dihydrolipoylprotein [mitochondrion] + NAD [mitochondrion] + 3.0899e-07 prot_C4QZ66 [cytoplasm] + 3.0899e-07 prot_C4QZB1 [cytoplasm] + 3.0899e-07 prot_C4R312 [cytoplasm] → H+ [mitochondrion] + lipoylprotein [mitochondrion] + NADH [mitochondrion] | several | - | PAS_FragB_0009 and PAS_chr2-2_0048 and PAS_FragB_0053 | -

Genes: PAS_chr3_0188, PAS_chr2-1_0472, PAS_chr4_0576, PAS_chr1-1_0357, PAS_chr1-1_0360, PAS_c157_0001, PAS_chr1-4_0064, PAS_chr2-1_0453, PAS_chr3_0987, PAS_chr4_0043, PAS_chr2-1_0853, PAS_chr1-4_0264, PAS_chr2-1_0772, Komagataella_pastoris@Seq_801, PAS_chr2-2_0177, PAS_chr3_0403, PAS_chr2-1_0767, PAS_chr3_1028, PAS_chr1-1_0072, PAS_chr1-1_0319, PAS_chr3_0826, PAS_chr3_0082, PAS_chr3_0868, PAS_chr3_0456, PAS_chr2-1_0437, PAS_FragB_0009, PAS_chr2-2_0048, PAS_FragB_0053, PAS_chr1-3_0094, PAS_chr2-1_0089, PAS_chr1-4_0561, PAS_chr4_0624, PAS_FragB_0061, PAS_chr2-1_0402, PAS_chr1-4_0047, PAS_chr1-4_0292, PAS_chr1-1_0427, PAS_chr1-4_0593, PAS_chr2-2_0294, PAS_chr1-4_0254, PAS_chr1-1_0050, PAS_chr2-1_0769, PAS_chr3_0951